Acetyl-CoA biosynthesis in Helicobacter cetorum MIT 00-7128

Class: Metabolic intermediate biosynthesis. Proteins placed by automatic annotation (unreviewed entries).

Sub-pathway: acetyl-CoA from acetate
Step 1 of 2: acetate kinase (EC 2.7.2.1). Genes: ackA (HCW_07425, I0EP74)
  acetate + ATP = acetyl phosphate + ADP [RHEA:11352]
